One subsystem of EMBL GEMs Elstera litoralis Dia 1, a genome-scale metabolic model of Elstera litoralis Dia 1: 54 reactions and 46 genes.
The model file names no subsystems; reactions are grouped by the subsystem or pathway that their identifiers have in BiGG, VMH, KEGG or MetaCyc, so a group may be only a fragment of its pathway.

reaction | equation | compartment | EC | gene rule | PMID
3  AMP transport inout via proton symport | 3'-AMP [extracellular space] + H+ [extracellular space] <=> H+ [cytosol] + 3'-AMP [cytosol] | several | - | - | -
3  CMP transport in via proton symport | 3'-cmp [extracellular space] + H+ [extracellular space] <=> H+ [cytosol] + 3'-cmp [cytosol] | several | - | - | -
Guanosine 3  phsophate transport inout via proton symport | 3'-GMP [extracellular space] + H+ [extracellular space] <=> H+ [cytosol] + 3'-GMP [cytosol] | several | - | - | -
3  UMP transport in via proton symport | 3'-UMP [extracellular space] + H+ [extracellular space] <=> H+ [cytosol] + 3'-UMP [cytosol] | several | - | - | -
4-hydroxy-L-threonine transport | 4-Hydroxy-L-threonine [extracellular space] <=> 4-Hydroxy-L-threonine [periplasm] | several | - | WP_045776053.1 | -
Acetoin transport via ABC system | ATP [cytosol] + H2O [cytosol] + R Acetoin [extracellular space] => ADP [cytosol] + H+ [cytosol] + Phosphate [cytosol] + R Acetoin [cytosol] | several | - | - | -
Cadminum transport out via antiport | Cadmium [cytosol] + H+ [extracellular space] + Potassium [extracellular space] => H+ [cytosol] + Potassium [cytosol] + Cadmium [extracellular space] | several | - | - | -
COAt | CoA [extracellular space] <=> CoA [cytosol] | several | - | - | -
Diacetyl transport out via proton antiport | H+ [extracellular space] + Diacetyl [cytosol] => H+ [cytosol] + Diacetyl [extracellular space] | several | - | - | -
Dipeptide transport via ABC system  cgly | ATP [cytosol] + H2O [cytosol] + Cys-Gly [extracellular space] => ADP [cytosol] + Cys-Gly [cytosol] + H+ [cytosol] + Phosphate [cytosol] | several | - | WP_045774477.1 and WP_045774478.1 and WP_045775179.1 and WP_045777561.1 | -
D-serine transport via proton symport | H+ [extracellular space] + D-Serine [extracellular space] <=> H+ [cytosol] + D-Serine [cytosol] | several | - | - | -
1-deoxy-d-xyluose transport | 1-deoxy-D-xylulose [extracellular space] <=> 1-deoxy-D-xylulose [periplasm] | several | - | WP_045776053.1 | -
Ethanolamine transport inout via proton symport | Ethanolamine [extracellular space] + H+ [extracellular space] => Ethanolamine [cytosol] + H+ [cytosol] | several | - | WP_045774411.1 | -
Iron (II) transport via ABC system | ATP [cytosol] + H2O [cytosol] + Fe2+ [extracellular space] => ADP [cytosol] + Fe2+ [cytosol] + H+ [cytosol] + Phosphate [cytosol] | several | - | WP_045775966.1 or (WP_052711601.1 and WP_084627656.1) | -
Iron (III) transport via ABC system | ATP [cytosol] + H2O [cytosol] + Fe3+ [extracellular space] => ADP [cytosol] + Fe3+ [cytosol] + H+ [cytosol] + Phosphate [cytosol] | several | 3.6.3.30 | WP_052711601.1 and WP_084627656.1 | -
Folate transport via proton simport | H+ [extracellular space] + Folate [extracellular space] <=> H+ [cytosol] + Folate [cytosol] | several | - | - | -
D-fructose transport via PEP:Pyr PTS | Phosphoenolpyruvate [cytosol] + D-Fructose [extracellular space] => D-Fructose 1-phosphate [cytosol] + Pyruvate [cytosol] | several | - | WP_045776246.1 | -
Fumarate reversible transport via symport | Fumarate [extracellular space] + H+ [extracellular space] <=> Fumarate [cytosol] + H+ [cytosol] | several | - | - | -
Glucose 1 phosphate transport via phosphate antiport | 2 Phosphate [cytosol] + D-Glucose 1-phosphate [extracellular space] => D-Glucose 1-phosphate [cytosol] + 2 Phosphate [extracellular space] | several | - | - | -
D-galactonate transport via proton symport, reversible | D-Galactonate [extracellular space] + H+ [extracellular space] <=> D-Galactonate [cytosol] + H+ [cytosol] | several | - | - | -
D-galacturonate transport via proton symport, reversible | D-Galacturonate [extracellular space] + H+ [extracellular space] <=> D-Galacturonate [cytosol] + H+ [cytosol] | several | - | - | -
D-glucuronate transport via proton symport, reversible | D-Glucuronate [extracellular space] + H+ [extracellular space] <=> D-Glucuronate [cytosol] + H+ [cytosol] | several | - | - | -
L-glutamate transport via ABC system | ATP [cytosol] + H2O [cytosol] + L-Glutamate [extracellular space] => ADP [cytosol] + L-Glutamate [cytosol] + H+ [cytosol] + Phosphate [cytosol] | several | 3.6.3.21 | WP_045774086.1 and WP_045774088.1 | -
Glycine transport via ABC system | ATP [cytosol] + H2O [cytosol] + Glycine [periplasm] => ADP [cytosol] + Glycine [cytosol] + H+ [cytosol] + Phosphate [cytosol] | several | - | WP_045776192.1 and WP_045776808.1 and WP_045776859.1 and WP_052711934.1 | -
Glycine betaine transport via proton symport, reversible | Glycine betaine [extracellular space] + H+ [extracellular space] <=> Glycine betaine [cytosol] + H+ [cytosol] | several | - | - | -
Sn-Glycerol 3-phosphate transport via ABC system | ATP [cytosol] + H2O [cytosol] + Glycerol 3-phosphate [extracellular space] => ADP [cytosol] + Glycerol 3-phosphate [cytosol] + H+ [cytosol] + Phosphate [cytosol] | several | 3.6.3.20 | WP_045775123.1 and WP_045777192.1 and WP_084627866.1 and WP_084627900.1 | -
Hexadecanoate transport via proton symport | H+ [extracellular space] + Hexadecanoate (n-C16:0) [extracellular space] => H+ [cytosol] + Hexadecanoate (n-C16:0) [cytosol] | several | - | WP_084627780.1 | -
Hexadecanoate transport via proton symport | H+ [periplasm] + Hexadecanoate (n-C16:0) [periplasm] => H+ [cytosol] + Hexadecanoate (n-C16:0) [cytosol] | several | - | WP_084627780.1 | -
Mercury transport | Hg2+ [extracellular space] <=> Hg2+ [cytosol] | several | - | - | -
Indoleacetaldehyde transport  extracellular | Indole 3 acetaldehyde [cytosol] <=> Indole 3 acetaldehyde [extracellular space] | several | - | - | -
Inositol transport in via proton symport | H+ [extracellular space] + Myo-Inositol [extracellular space] <=> H+ [cytosol] + Myo-Inositol [cytosol] | several | - | - | -
Potassium transport via uniport (facilitated diffusion) | Potassium [extracellular space] => Potassium [cytosol] | several | - | WP_052711878.1 | -
Lactose transport via ABC system (import) | ATP [cytosol] + H2O [cytosol] + Lactose [extracellular space] => ADP [cytosol] + H+ [cytosol] + Lactose [cytosol] + Phosphate [cytosol] | several | - | WP_045774465.1 and WP_045774690.1 and WP_045777099.1 | -
L lysine transport out via proton antiport reversible | L-Lysine [cytosol] + H+ [extracellular space] => H+ [cytosol] + L-Lysine [extracellular space] | several | - | WP_045775156.1 | -
Maltohexaose transport via ABC system | ATP [cytosol] + H2O [cytosol] + Maltohexaose [extracellular space] => ADP [cytosol] + H+ [cytosol] + Maltohexaose [cytosol] + Phosphate [cytosol] | several | - | - | -
MAN6P transport inout via proton symport | H+ [extracellular space] + D-Mannose 6-phosphate [extracellular space] <=> H+ [cytosol] + D-Mannose 6-phosphate [cytosol] | several | - | - | -
Manganese transport in via proton symport | H+ [extracellular space] + Mn2+ [extracellular space] => H+ [cytosol] + Mn2+ [cytosol] | several | - | WP_045776678.1 | -
Sodium proton antiporter (H:NA is 2) | Sodium [cytosol] + 2 H+ [extracellular space] => 2 H+ [cytosol] + Sodium [extracellular space] | several | - | WP_045774988.1 | -
Nickel transport via ABC system | ATP [cytosol] + H2O [cytosol] + Nickel [extracellular space] => ADP [cytosol] + H+ [cytosol] + Nickel [cytosol] + Phosphate [cytosol] | several | 3.6.3.24 | - | -
O-antigen unit (O5) translocase | H+ [periplasm] + Undecaprenyl diphosphate galactose-rhamnose-mannose-abequose-acetyl [cytosol] => H+ [cytosol] + Undecaprenyl diphosphate galactose-rhamnose-mannose-abequose-acetyl [periplasm] | several | - | - | -
O-antigen unit (O5) translocase | Undecaprenyl diphosphate galactose-rhamnose-mannose-abequose-acetyl [periplasm] => Undecaprenyl diphosphate galactose-rhamnose-mannose-abequose-acetyl [extracellular space] | several | - | - | -
Octadecanoate transport via proton symport | H+ [extracellular space] + Octadecanoate (n-C18:0) [extracellular space] => H+ [cytosol] + Octadecanoate (n-C18:0) [cytosol] | several | - | WP_084627780.1 | -
Octadecanoate transport via proton symport | H+ [periplasm] + Octadecanoate (n-C18:0) [periplasm] => H+ [cytosol] + Octadecanoate (n-C18:0) [cytosol] | several | - | WP_045774068.1 | -
Octadecenoate transport via proton symport | H+ [periplasm] + Octadecenoate (n-C18:1) [periplasm] => H+ [cytosol] + Octadecenoate (n-C18:1) [cytosol] | several | - | WP_045774068.1 | -
PACt2r | H+ [extracellular space] + Phenylacetic acid [extracellular space] <=> H+ [cytosol] + Phenylacetic acid [cytosol] | several | - | - | -
Phosphate transport via ABC system | ATP [cytosol] + H2O [cytosol] + Phosphate [extracellular space] => ADP [cytosol] + H+ [cytosol] + 2 Phosphate [cytosol] | several | 3.6.3.27 | WP_084627898.1 or (WP_045775743.1 and WP_045776564.1 and WP_045777230.1 and WP_084627898.1) | -
Phosphate transport in/out via three Na+ symporter | 3 Sodium [extracellular space] + Phosphate [extracellular space] => 3 Sodium [cytosol] + Phosphate [cytosol] | several | - | - | -
Putrescine transport via ABC system | ATP [cytosol] + H2O [cytosol] + Putrescine [extracellular space] => ADP [cytosol] + H+ [cytosol] + Phosphate [cytosol] + Putrescine [cytosol] | several | 3.6.3.31 | WP_045774993.1 and WP_045775597.1 and WP_045776133.1 and WP_084627759.1 | -
Agmatine/putrescine antiporter (periplasm) | Putrescine [cytosol] + Agmatine [periplasm] <=> Agmatine [cytosol] + Putrescine [periplasm] | several | - | - | -
D-ribose transport via ABC system | ATP [cytosol] + H2O [cytosol] + D-Ribose [extracellular space] => ADP [cytosol] + H+ [cytosol] + Phosphate [cytosol] + D-Ribose [cytosol] | several | 3.6.3.17 | WP_045774722.1 and WP_045774723.1 and WP_045774729.1 and WP_045777335.1 | -
L-rhamnose transport (ATP-dependent) | ATP [cytosol] + H2O [cytosol] + L-Rhamnose [extracellular space] => ADP [cytosol] + H+ [cytosol] + Phosphate [cytosol] + L-Rhamnose [cytosol] | several | - | WP_045775129.1 and WP_045775130.1 and WP_045775131.1 and WP_045775179.1 and WP_045776899.1 | -
Thymine transport inout via proton symport | H+ [extracellular space] + Thymine [extracellular space] <=> H+ [cytosol] + Thymine [cytosol] | several | - | - | -
Tetradecanoate transport via proton symport | H+ [extracellular space] + Tetradecanoate (n-C14:0) [extracellular space] => H+ [cytosol] + Tetradecanoate (n-C14:0) [cytosol] | several | - | WP_084627780.1 | -
D-xylose transport via ABC system | ATP [cytosol] + H2O [cytosol] + D-Xylose [extracellular space] => ADP [cytosol] + H+ [cytosol] + Phosphate [cytosol] + D-Xylose [cytosol] | several | - | WP_045774655.1 and WP_045775129.1 and WP_045775130.1 and WP_045775131.1 and WP_045776899.1 | -

Genes: WP_045776053.1, WP_045774477.1, WP_045774478.1, WP_045775179.1, WP_045777561.1, WP_045774411.1, WP_045775966.1, WP_052711601.1, WP_084627656.1, WP_045776246.1, WP_045774086.1, WP_045774088.1, WP_045776192.1, WP_045776808.1, WP_045776859.1, WP_052711934.1, WP_045775123.1, WP_045777192.1, WP_084627866.1, WP_084627900.1, WP_084627780.1, WP_052711878.1, WP_045774465.1, WP_045774690.1, WP_045777099.1, WP_045775156.1, WP_045776678.1, WP_045774988.1, WP_045774068.1, WP_084627898.1, WP_045775743.1, WP_045776564.1, WP_045777230.1, WP_045774993.1, WP_045775597.1, WP_045776133.1, WP_084627759.1, WP_045774722.1, WP_045774723.1, WP_045774729.1, WP_045777335.1, WP_045775129.1, WP_045775130.1, WP_045775131.1, WP_045776899.1, WP_045774655.1

Subsystem: Transport